One subsystem of EMBL GEMs Taylorella equigenitalis ATCC 35865, a genome-scale metabolic model of Taylorella equigenitalis ATCC 35865: 6 reactions and 5 genes.
The model file names no subsystems; reactions are grouped by the subsystem or pathway that their identifiers have in BiGG, VMH, KEGG or MetaCyc, so a group may be only a fragment of its pathway.

- D-Lactate + Ubiquinone-8 -> Pyruvate + Ubiquinol-8 in the cytosol. D-lactate dehydrogenase, no gene assigned.
- L-Lactate + Ubiquinone-8 -> Pyruvate + Ubiquinol-8 in the cytosol. L-Lactate dehydrogenase (ubiquinone) (EC 1.1.2.3), encoded by EL142_RS03185.
- L-Lactate + Menaquinone 8 -> Menaquinol 8 + Pyruvate in the cytosol. L-Lactate dehydrogenase (menaquinone) (EC 1.1.2.3), encoded by EL142_RS03185.
- H+ + NADPH + Ubiquinone -> NADP+ + Ubiquinol in the cytosol. QRr, encoded by EL142_RS02030.
- H+ + NADPH + Oxidized thioredoxin -> NADP+ + Reduced thioredoxin in the cytosol. Thioredoxin reductase (NADPH) (EC 1.8.1.9), encoded by EL142_RS01390 or trxB or (trxA and trxB).
- 2-Demethylmenaquinol 8 [cytosol] + 2 H+ [periplasm] + Thiosulfate [periplasm] -> 2-Demethylmenaquinone 8 [cytosol] + 2 H+ [cytosol] + Hydrogen sulfide [periplasm] + Sulfite [periplasm]. Thiosulfate Dehydrogenase Demethylmenaquinol 8  periplasm, no gene assigned.

Subsystem: Oxidative Phosphorylation